heme a biosynthesis

Organism: Trifolium pratense
Source: RedcloverCyc enzyme list, placed on PMN pathways by enzyme name (computationally predicted pathway/genome database)

Reaction steps:
1. protoheme + (2E,6E)-farnesyl diphosphate + H2O => ferroheme o + diphosphate (EC 2.5.1.141; HEMEOSYN-RXN)
   enzyme: heme o biosynthesis, encoded by TP57577_TGAC_V2_GENE10426
2. ferroheme o + H2O + an oxidized electron carrier => ferroheme i + a reduced two electron carrier (RXN-18428)
   enzyme: heme a synthase, encoded by TP57577_TGAC_V2_GENE1264
3. ferroheme i + H2O + an oxidized electron carrier => hydroxyferroheme i + a reduced two electron carrier (RXN-18430)
   enzyme: heme a synthase, encoded by TP57577_TGAC_V2_GENE1264
4. hydroxyferroheme i => ferroheme a + H2O (RXN-18431; spontaneous)

Genes (2): TP57577_TGAC_V2_GENE10426, TP57577_TGAC_V2_GENE1264

Identifier: PWY-7856
Pathway class: Heme Biosynthesis
Linked pathways: protoheme -> heme b biosynthesis II (oxygen-independent) -> heme b biosynthesis I (aerobic)
Evidence in the reference record: experimental
